One subsystem of AGORA2 Fusicatenibacter saccharivorans ERR1022307, a genome-scale metabolic model of Fusicatenibacter saccharivorans ERR1022307, version 2.01: 5 reactions and 4 genes.

1. N-acetylglutamate synthase, EC 2.3.1.1
   Acetyl-CoA + L-glutamate -> N-acetyl-L-glutamate(2-) + CoA + H+  (cytosol)
   Genes: ERR1022307.contigs.RAST.CDS.3418

2. N-acetyl-g-glutamyl-phosphate reductase, EC 1.2.1.38
   2-acetamido-5-oxopentanoate + NADP+ + phosphate <-> N-acetyl-L-gamma-glutamyl phosphate(3-) + H+ + NADPH  (cytosol)
   Genes: ERR1022307.contigs.RAST.CDS.3417

3. Arginase, EC 3.5.3.1
   L-arginine + H2O -> Ornithine + Urea  (cytosol)
   Genes: ERR1022307.contigs.RAST.CDS.141

4. ornithine carbamoyltransferase, EC 2.1.3.3
   Carbamoyl phosphate + Ornithine <-> L-citrulline + H+ + phosphate  (cytosol)
   Genes: ERR1022307.contigs.RAST.CDS.3325

5. L-Glutamate 5-Semialdehyde Dehydratase (Spontaneous)
   L-Glutamate 5-semialdehyde -> 1-Pyrroline-5-carboxylate + H2O + H+  (cytosol)

Genes: ERR1022307.contigs.RAST.CDS.3418, ERR1022307.contigs.RAST.CDS.3417, ERR1022307.contigs.RAST.CDS.141, ERR1022307.contigs.RAST.CDS.3325

Subsystem: Urea cycle